A KEGG organism pathway
Organism: Equus caballus (horse) (Eukaryotes > Animals > Mammals > Perissodactyla)
Genes are placed on KEGG's reference pathway by orthology. The organism may not use every step.

Interactions and regulation (reference wiring, genes placed by orthology)
* CALML4 group (CALML4, CALML5, CALM1, CALML6, CALM3, CALM2, 100070422 [CALM]) binds MYO3A/MYO3B/111767476 [MYO3].
* MYO3A/MYO3B/111767476 [MYO3] binds ACTB/ACTG1.
* GNAQ/GNG13 activates PLCB4 group (PLCB4, PLCB1, PLCB3, PLCB2).
* PLCB4 group activates Diacylglycerol and D-myo-Inositol 1,4,5-trisphosphate.
* Diacylglycerol activates PRKCA.
* PRKCA activates TRPC4 by phosphorylation.
* D-myo-Inositol 1,4,5-trisphosphate activates ITPR1.
* Arachidonate activates TRPC4.
* Calcium cation activates PRKCA.
* Calcium cation binds CALML4 group.
* Calcium cation acts indirectly on TRPC4.

Genes
* GRK2 (100059001): beta-adrenergic receptor kinase 1 isoform X1 [K00910; EC 2.7.11.15]
* GRK3 (100065495): beta-adrenergic receptor kinase 2 isoform X1 [K00910; EC 2.7.11.15]
* GRK3 (111767400): beta-adrenergic receptor kinase 2 isoform X1 [K00910; EC 2.7.11.15]
* CALML4 (100052798): calmodulin-like protein 4 isoform X2 [K02183]
* CALML5 (100057133): calmodulin-like protein 5 [K02183]
* CALM1 (100062752): calmodulin-1 [K02183]
* CALML6 (100064482): LOW QUALITY PROTEIN: calmodulin-like protein 6 [K02183]
* 100070422: calmodulin-like protein 3 [K02183]
* CALM3 (100071150): calmodulin-3 [K02183]
* CALM2 (100629145): calmodulin-2 [K02183]
* PRKCA (100063318): protein kinase C alpha type isoform X1 [K02677; EC 2.7.11.13]
* CAMK2G (100064138): calcium/calmodulin-dependent protein kinase type II subunit gamma isoform X13 [K04515; EC 2.7.11.17]
* CAMK2A (100071654): calcium/calmodulin-dependent protein kinase type II subunit alpha isoform X1 [K04515; EC 2.7.11.17]
* CAMK2D (100072618): calcium/calmodulin-dependent protein kinase type II subunit delta isoform X6 [K04515; EC 2.7.11.17]
* CAMK2B (100146368): calcium/calmodulin-dependent protein kinase type II subunit beta isoform X1 [K04515; EC 2.7.11.17]
* GNG13 (100065327): guanine nucleotide-binding protein G(I)/G(S)/G(O) subunit gamma-13 [K04547]
* GNAQ (100063136): guanine nucleotide-binding protein G(q) subunit alpha isoform X1 [K04634]
* ITPR1 (100052808): inositol 1,4,5-trisphosphate receptor type 1 isoform X1 [K04958]
* TRPC4 (100062641): transient receptor potential cation channel subfamily C member 4 [K04967]
* ACTB (100033878): actin, cytoplasmic 1 [K05692]
* ACTG1 (100050139): actin, cytoplasmic 2 [K05692]
* PLCB4 (100051485): 1-phosphatidylinositol 4,5-bisphosphate phosphodiesterase beta-4 isoform X1 [K05858; EC 3.1.4.11]
* PLCB1 (100051558): 1-phosphatidylinositol 4,5-bisphosphate phosphodiesterase beta-1 isoform X1 [K05858; EC 3.1.4.11]
* PLCB3 (100055407): 1-phosphatidylinositol 4,5-bisphosphate phosphodiesterase beta-3 [K05858; EC 3.1.4.11]
* PLCB2 (100057315): 1-phosphatidylinositol 4,5-bisphosphate phosphodiesterase beta-2 isoform X1 [K05858; EC 3.1.4.11]
* MYO3A (100055461): myosin-IIIa isoform X1 [K08834; EC 2.7.11.1]
* MYO3B (100063200): myosin-IIIb [K08834; EC 2.7.11.1]
* 111767476: myosin-IIIa-like [K08834; EC 2.7.11.1]
* DAGLA (100059772): sn1-specific diacylglycerol lipase alpha isoform X1 [K13806; EC 3.1.1.116]
* DAGLB (100061701): sn1-specific diacylglycerol lipase beta isoform X1 [K13806; EC 3.1.1.116]
* PPEF2 (100050916): serine/threonine-protein phosphatase with EF-hands 2 [K13807; EC 3.1.3.16]
* PPEF1 (100058130): serine/threonine-protein phosphatase with EF-hands 1 [K13807; EC 3.1.3.16]

Name of this pathway: Phototransduction - fly - Equus caballus (horse)
KEGG pathway ecb04745
Class: Organismal Systems > Sensory system

Phototransduction is the process that converts the signal of light (photons) into a change of membrane potential in photoreceptor cells. Drosophila visual signaling is initiated with the activation of rhodopsin by light. Rhodopsin is composed of a protein, opsin, covalently linked to a chromophore, 3-hydroxy-11-cis-retinal. Upon absorption of a light photon the chromophore is isomerized from the 11-cis to the all-trans configuration which induces a structural change that activates the opsin. This photoconversion activates heterotrimeric Gq protein via GTP-GDP exchange, releasing the G(alpha)q subunit. G(alpha)q activates PLC, generating InsP3 and DAG from PIP2. DAG may further release polyunsaturated fatty acids (PUFAs) via action of DAG lipase. This reaction leads to the opening of cation-selective channels (trp and trpl genes) and causes the depolarization of the photoreceptor cells. The transduction proteins rhodopsin, G(alpha)q, PLC, PKC, TRP, and TRPL are coordinated by a polymer of INAD scaffold proteins.
